Pathway: Basal transcription factors - Harmonia axyridis (harlequin ladybird)
KEGG pathway haxr03022
Organism: Harmonia axyridis (harlequin ladybird) (Eukaryotes > Animals > Insects > Coleoptera)
Genes are placed on KEGG's reference pathway by orthology. The organism may not use every step.
Only part of this genome's gene assignments is listed here.
Class: Genetic Information Processing > Transcription

[Genes]
* Cdk7 (123673108): cyclin-dependent kinase 7 [K02202; EC 2.7.11.22, 2.7.11.23]
* TfIIA-S (123678554): transcription initiation factor TFIIA small subunit [K03123]
* 123672483: transcription initiation factor IIB-like [K03124]
* 123672501: transcription initiation factor IIB-like [K03124]
* Taf1 (123673875): transcription initiation factor TFIID subunit 1 isoform X1 [K03125; EC 2.3.1.48, 2.7.11.1]
* Taf12 (123685084): transcription initiation factor TFIID subunit 12 [K03126]
* Taf13 (123676702): transcription initiation factor TFIID subunit 13 [K03127]
* Taf2 (123679794): transcription initiation factor TFIID subunit 2 [K03128]
* Taf4 (123673967): transcription initiation factor TFIID subunit 4 [K03129]
* Taf6 (123679174): transcription initiation factor TFIID subunit 6 [K03131]
* Taf7 (123675589): transcription initiation factor TFIID subunit 7 [K03132]
* Taf10 (123678292): transcription initiation factor TFIID subunit 10 [K03134]
* Taf11 (123673679): transcription initiation factor TFIID subunit 11 [K03135]
* TfIIEalpha (123678986): transcription initiation factor TFIIE subunit alpha [K03136]
* TfIIEbeta (123671296): transcription initiation factor TFIIE subunit beta [K03137]
* TfIIFalpha (123670989): general transcription factor IIF subunit 1 [K03138]
* 123675716: general transcription factor IIF subunit 1-like isoform X1 [K03138]
* TfIIFbeta (123673169): transcription initiation factor TFIIF subunit beta [K03139; EC 5.6.2.-]
* Tfb1 (123684238): transcription initiation factor TFIIH subunit 1 [K03141]
* Ssl1 (123680412): transcription initiation factor TFIIH subunit 2 [K03142]
* Tfb4 (123680991): transcription initiation factor TFIIH subunit 3 [K03143]
* mrn (123671686): transcription initiation factor TFIIH subunit 4 [K03144]
* 123670606: cyclin H [K06634]
* Mat1 (123688578): CDK-activating kinase assembly factor MAT1 [K10842]
* hay (123672093): DNA excision repair protein ERCC-3 [K10843; EC 5.6.2.4]
* Xpd (123672994): DNA excision repair protein ERCC-2 [K10844; EC 5.6.2.3]
* 123683428: transcription initiation factor TFIID subunit 8 [K14649]
* Taf3 (123686708): transcription initiation factor TFIID subunit 3 [K14650]
